# Protein biosynthesis > ribosome biogenesis > small ribosomal subunit (SSU) > SSU processome > pre-40S ribosomal subunit nuclear export > export factor (Dim2)

Organism: Oryza sativa ssp. japonica
Source: MapMan bin assignment (PLAZA 5.0)

Genes assigned to this bin (2):
- LOC4331393 (uncharacterized LOC4331393)
- LOC107276702 (uncharacterized LOC107276702)

Identifier: 17.1.3.2.2.2
Parent bin: Protein biosynthesis > ribosome biogenesis > small ribosomal subunit (SSU) > SSU processome > pre-40S ribosomal subunit nuclear export
